Pathway: Base excision repair - Podospora pseudoanserina
KEGG pathway ppsa03410
Organism: Podospora pseudoanserina (Eukaryotes > Fungi > Ascomycetes > Sordariomycetes)
Genes are placed on KEGG's reference pathway by orthology. The organism may not use every step.
Class: Genetic Information Processing > Replication and repair

Base excision repair (BER) is the predominant DNA damage repair pathway for the processing of small base lesions, derived from oxidation and alkylation damages. BER is normally defined as DNA repair initiated by lesion-specific DNA glycosylases and completed by either of the two sub-pathways: short-patch BER where only one nucleotide is replaced and long-patch BER where 2-13 nucleotides are replaced. Each sub-pathway of BER relies on the formation of protein complexes that assemble at the site of the DNA lesion and facilitate repair in a coordinated fashion. This process of complex formation appears to provide an increase in specificity and efficiency to the BER pathway, thereby facilitating the maintenance of genome integrity by preventing the accumulation of highly toxic repair intermediates.

Genes
OGG1 (QC764_117800): 8-oxoguanine glycosylase ogg1 [K03660; EC 3.2.2.-, 4.2.99.18]
NTH1_1 (QC764_202170): alpha,alpha-trehalase nth1 [K10773; EC 3.2.2.-, 4.2.99.18]
UNG1 (QC764_108860): uracil DNA glycosylase [K03648; EC 3.2.2.27]
QC764_507310: hypothetical protein [K03575; EC 3.2.2.31]
thp1 (QC764_102290): uracil DNA N-glycosylase Thp1 [K20813; EC 3.2.2.29]
APN1 (QC764_110510): DNA-(apurinic or apyrimidinic site) lyase [K10771; EC 3.1.11.2]
pnk1 (QC764_502490): DNA kinase/phosphatase Pnk1 [K08073; EC 3.1.3.32, 2.7.1.78]
QC764_122720: hypothetical protein [K10862; EC 3.1.4.-]
QC764_000940: hypothetical protein [K10798; EC 2.4.2.-]
HNT3 (QC764_608770): aprataxin-like protein [K10863; EC 3.6.1.70, 3.6.1.71, 3.6.1.72]
MIP1 (QC764_707570): DNA-directed DNA polymerase gamma mip1 [K02332; EC 2.7.7.7]
POL3 (QC764_210460): DNA-directed DNA polymerase delta [K02327; EC 2.7.7.7]
cdc1 (QC764_205850): DNA polymerase delta small subunit Cdc1 [K02328]
QC764_601245: hypothetical protein [K03504]
QC764_305790: hypothetical protein [K03505]
POL2 (QC764_503400): DNA polymerase epsilon catalytic subunit [K02324; EC 2.7.7.7]
DPB2 (QC764_200540): DNA-directed DNA polymerase epsilon, subunit B [K02325; EC 2.7.7.7]
POL30 (QC764_110930): proliferating cell nuclear antigen [K04802]
rfc1 (QC764_309070): DNA replication factor C complex subunit Rfc1 [K10754]
RFC2 (QC764_113260): Subunit of heteropentameric Replication factor C (RF-C) [K10755]
RFC4 (QC764_202820): replication factor C subunit 4 [K10755]
RFC5 (QC764_307820): Replication factor C (RF-C) subunit [K10756]
RFC3 (QC764_311490): Subunit of heteropentameric Replication factor C (RF-C) [K10756]
FEN1 (QC764_509590): Elongation of fatty acids protein 2 [K04799; EC 3.1.-.-]
cdc17 (QC764_710060): ATP-dependent DNA ligase Cdc17 [K10747; EC 6.5.1.1, 6.5.1.6, 6.5.1.7]
QC764_406840: hypothetical protein [K10563; EC 3.2.2.23, 4.2.99.18]
MAG1 (QC764_212990): 3-methyladenine DNA glycosylase [K01247; EC 3.2.2.21]
